Teichoic acid biosynthesis in Paenibacillus rigui

Class: Cell wall biogenesis. Proteins placed by automatic annotation (unreviewed entries).

Member: N-acetylglucosaminyldiphosphoundecaprenol N-acetyl-beta-D-mannosaminyltransferase (EC 2.4.1.187). Genes: CF651_14535 (A0A229UQE0), CF651_10635 (A0A229USE5)
  UDP-N-acetyl-alpha-D-mannosamine + N-acetyl-alpha-D-glucosaminyl-di-trans,octa-cis-undecaprenyl diphosphate = N-acetyl-beta-D-mannosaminyl-(1->4)-N-acetyl-alpha-D-glucosaminyl di-trans,octa-cis-undecaprenyl diphosphate + UDP + H(+) [RHEA:16053]
